# Alanine, aspartate and glutamate metabolism - Caldithrix abyssi
KEGG pathway caby00250
Organism: Caldithrix abyssi (Prokaryotes > Bacteria > Calditrichota > Caldithrix)
Projected from a reference pathway through KEGG orthologs, so not all of it need apply to this organism.
Class: Metabolism > Amino acid metabolism

## Reactions
- Succinate semialdehyde => Succinate. Succinate semialdehyde + NAD+ + H2O <=> Succinate + NADH + H+ (R00713, EC 1.2.1.16). Catalysed by succinate-semialdehyde dehydrogenase / glutarate-semialdehyde dehydrogenase: Cabys_1891.
- Succinate semialdehyde => Succinate. Succinate semialdehyde + NADP+ + H2O <=> Succinate + NADPH + H+ (R00714, EC 1.2.1.16, 1.2.1.79). Catalysed by succinate-semialdehyde dehydrogenase / glutarate-semialdehyde dehydrogenase: Cabys_1891.
- L-Glutamate <=> Ammonia + 2-Oxoglutarate. L-Glutamate + NAD+ + H2O <=> 2-Oxoglutarate + Ammonia + NADH + H+ (R00243, EC 1.4.1.2, 1.4.1.3). Catalysed by glutamate dehydrogenase: Cabys_1158; glutamate dehydrogenase (NAD(P)+): Cabys_1552.
- L-Glutamate <=> Ammonia + 2-Oxoglutarate. L-Glutamate + NADP+ + H2O <=> 2-Oxoglutarate + Ammonia + NADPH + H+ (R00248, EC 1.4.1.13, 1.4.1.3, 1.4.1.4). Catalysed by glutamate dehydrogenase (NAD(P)+): Cabys_1552; glutamate dehydrogenase (NADP+): Cabys_1155; glutamate synthase (NADPH) large chain: Cabys_1739; glutamate synthase (NADPH) small chain: Cabys_1740, Cabys_788, Cabys_801.
- L-Glutamine + 2-Oxoglutarate => L-Glutamate. 2 L-Glutamate + NADP+ <=> L-Glutamine + 2-Oxoglutarate + NADPH + H+ (R00114, EC 1.4.1.13). Catalysed by glutamate synthase (NADPH) large chain: Cabys_1739; glutamate synthase (NADPH) small chain: Cabys_1740, Cabys_788, Cabys_801.
- L-Glutamate => L-Glutamine. ATP + L-Glutamate + Ammonia <=> ADP + Orthophosphate + L-Glutamine (R00253, EC 6.3.1.2). Catalysed by glutamine synthetase: Cabys_2053, Cabys_2082.
- L-Glutamine => Ammonia + L-Glutamate. L-Glutamine + H2O <=> L-Glutamate + Ammonia (R00256, EC 3.5.1.2, 6.3.5.5). Catalysed by carbamoyl-phosphate synthase large subunit: Cabys_3829; carbamoyl-phosphate synthase small subunit: carA (Cabys_3830); phosphoribosylformylglycinamidine synthase subunit PurQ / glutaminase: Cabys_3175.
- L-Glutamine => Carbamoyl phosphate. 2 ATP + L-Glutamine + HCO3- + H2O <=> 2 ADP + Orthophosphate + L-Glutamate + Carbamoyl phosphate (R00575, EC 6.3.5.5). Catalysed by carbamoyl-phosphate synthase large subunit: Cabys_3829; carbamoyl-phosphate synthase small subunit: carA.
- 2-Oxoglutaramate => 2-Oxoglutarate. 2-Oxoglutaramate + H2O <=> 2-Oxoglutarate + Ammonia (R00269, EC 3.5.1.3). Catalysed by omega-amidase: Cabys_3304.
- L-Glutamine => D-Glucosamine 6-phosphate. L-Glutamine + D-Fructose 6-phosphate <=> L-Glutamate + D-Glucosamine 6-phosphate (R00768, EC 2.6.1.16). Catalysed by glutamine---fructose-6-phosphate transaminase (isomerizing): glmS (Cabys_196).
- L-Glutamine => 5-Phosphoribosylamine. 5-Phosphoribosylamine + Diphosphate + L-Glutamate <=> L-Glutamine + 5-Phospho-alpha-D-ribose 1-diphosphate + H2O (R01072, EC 2.4.2.14). Catalysed by amidophosphoribosyltransferase: purF (Cabys_3168).
- (S)-1-Pyrroline-5-carboxylate <=> L-Glutamate. (S)-1-Pyrroline-5-carboxylate + NAD+ + 2 H2O <=> L-Glutamate + NADH + H+ (R00707, EC 1.2.1.88). Catalysed by 1-pyrroline-5-carboxylate dehydrogenase: Cabys_2873.
- (S)-1-Pyrroline-5-carboxylate <=> L-Glutamate. (S)-1-Pyrroline-5-carboxylate + NADP+ + 2 H2O <=> L-Glutamate + NADPH + H+ (R00708, EC 1.2.1.88). Catalysed by 1-pyrroline-5-carboxylate dehydrogenase: Cabys_2873.
- Pyruvate => L-Alanine. L-Alanine + NAD+ + H2O <=> Pyruvate + Ammonia + NADH + H+ (R00396, EC 1.4.1.1). Catalysed by alanine dehydrogenase: Cabys_2485.
- 2-Oxosuccinamate => Oxaloacetate. 2-Oxosuccinamate + H2O <=> Oxaloacetate + Ammonia (R00348, EC 3.5.1.3). Catalysed by omega-amidase: Cabys_3304.
- L-Aspartate <=> Oxaloacetate. L-Aspartate + 2-Oxoglutarate <=> Oxaloacetate + L-Glutamate (R00355, EC 2.6.1.1). Catalysed by aspartate aminotransferase: Cabys_115, Cabys_2586.
- L-Aspartate => Oxaloacetate. L-Aspartate + H2O + Oxygen <=> Oxaloacetate + Ammonia + Hydrogen peroxide (R00357, EC 1.4.3.16). Catalysed by L-aspartate oxidase: Cabys_2438.
- L-Asparagine => L-Aspartate. L-Asparagine + H2O <=> L-Aspartate + Ammonia (R00485, EC 3.5.1.1). Catalysed by L-asparaginase: Cabys_2887.
- L-Aspartate => Fumarate. L-Aspartate <=> Fumarate + Ammonia (R00490, EC 4.3.1.1). Catalysed by aspartate ammonia-lyase: Cabys_2095, Cabys_3687.
- L-Aspartate <=> L-Asparagine. ATP + L-Aspartate + L-Glutamine + H2O <=> AMP + Diphosphate + L-Asparagine + L-Glutamate (R00578, EC 6.3.5.4). Catalysed by asparagine synthase (glutamine-hydrolysing): Cabys_2022, Cabys_3403.
- L-Aspartate => N6-(1,2-Dicarboxyethyl)-AMP. GTP + IMP + L-Aspartate <=> GDP + Orthophosphate + N6-(1,2-Dicarboxyethyl)-AMP (R01135, EC 6.3.4.4). Catalysed by adenylosuccinate synthase: purA (Cabys_3179).
- N6-(1,2-Dicarboxyethyl)-AMP => Fumarate. N6-(1,2-Dicarboxyethyl)-AMP <=> Fumarate + AMP (R01083, EC 4.3.2.2). Catalysed by adenylosuccinate lyase: Cabys_3171.
- L-Aspartate => N-Carbamoyl-L-aspartate. Carbamoyl phosphate + L-Aspartate <=> Orthophosphate + N-Carbamoyl-L-aspartate (R01397, EC 2.1.3.2). Catalysed by aspartate carbamoyltransferase catalytic subunit: pyrB (Cabys_3163); aspartate carbamoyltransferase regulatory subunit: pyrI (Cabys_3162).
- L-Aspartate => N-(L-Arginino)succinate. ATP + L-Citrulline + L-Aspartate <=> AMP + Diphosphate + N-(L-Arginino)succinate (R01954, EC 6.3.4.5). Catalysed by argininosuccinate synthase: Cabys_1733.
- N-(L-Arginino)succinate => Fumarate. N-(L-Arginino)succinate <=> Fumarate + L-Arginine (R01086, EC 4.3.2.1). Catalysed by argininosuccinate lyase: argH (Cabys_1737).
